Bile acid biosynthesis in Aegotheles bennettii

Class: Lipid metabolism. Proteins placed by automatic annotation (unreviewed entries).

Other members. Genes: Cyp7a1 (AEGBEN_R09438, A0A7K6U9F2)
